Gut microbiome atlas model msp_1350: genome-scale metabolic model of unclassified Prevotella (metagenomic species pangenome msp_1350)
An automatically built model of a metagenomic species pangenome from the Human Gut Microbiome Atlas. It has no gene rules.

The model has 1597 reactions, 1525 metabolites and 0 genes. Metabolites by compartment: cytosol 1379, boundary 145, extracellularC 1.
The model file names no subsystems; reactions are grouped by the subsystem or pathway that their identifiers have in BiGG, VMH, KEGG or MetaCyc, so a group may be only a fragment of its pathway.

Subsystems (reactions, genes):
- Reactions with no subsystem: 479, 0
- Transport: 156, 0
- Exchange and demand reactions: 136, 0
- Purine metabolism: 62, 0
- Fatty acid biosynthesis: 46, 0
- Pyrimidine metabolism: 40, 0
- Cysteine and methionine metabolism: 24, 0
- Porphyrin and chlorophyll metabolism: 22, 0
- Pentose and glucuronate interconversions: 22, 0
- Glycine, serine and threonine metabolism: 21, 0
- Arginine and proline metabolism: 21, 0
- Starch and sucrose metabolism: 20, 0
- Glycolysis / Gluconeogenesis: 19, 0
- Nicotinate and nicotinamide metabolism: 18, 0
- Phenylalanine, tyrosine and tryptophan biosynthesis: 18, 0
- Galactose metabolism: 17, 0
- Aminoacyl-tRNA biosynthesis: 17, 0
- One carbon pool by folate: 16, 0
- Terpenoid backbone biosynthesis: 16, 0
- Alanine, aspartate and glutamate metabolism: 15, 0
- Pentose phosphate pathway: 15, 0
- Lysine biosynthesis: 14, 0
- Amino sugar and nucleotide sugar metabolism: 13, 0
- Valine, leucine and isoleucine degradation: 13, 0
- Valine, leucine and isoleucine biosynthesis: 13, 0
- Folate biosynthesis: 12, 0
- Ubiquinone and other terpenoid-quinone biosynthesis: 12, 0
- Histidine metabolism: 12, 0
- Pantothenate and CoA biosynthesis: 11, 0
- Pyruvate metabolism: 11, 0
- Riboflavin metabolism: 10, 0
- Glycerolipid metabolism: 10, 0
- Vitamin B6 metabolism: 9, 0
- Glycerophospholipid metabolism: 9, 0
- Drug metabolism - other enzymes: 9, 0
- Streptomycin biosynthesis: 8, 0
- Citrate cycle (TCA cycle): 8, 0
- Glyoxylate and dicarboxylate metabolism: 8, 0
- Thiamine metabolism: 8, 0
- Fructose and mannose metabolism: 8, 0
- Fatty Acid Degradation: 8, 0
- Peptidoglycan biosynthesis: 8, 0
- Glutathione metabolism: 7, 0
- Butanoate metabolism: 7, 0
- Lipopolysaccharide biosynthesis: 7, 0
- Tryptophan metabolism: 6, 0
- Sulfur metabolism: 5, 0
- Phenylalanine metabolism: 5, 0
- Propanoate metabolism: 5, 0
- Sphingolipid metabolism: 5, 0
- Cyanoamino acid metabolism: 5, 0
- Selenocompound metabolism: 5, 0
- Chlorocyclohexane and chlorobenzene degradation: 5, 0
- Nitrogen metabolism: 4, 0
- Methane metabolism: 4, 0
- Inositol phosphate metabolism: 4, 0
- Ascorbate and aldarate metabolism: 4, 0
- Primary bile acid biosynthesis: 4, 0
- Taurine and hypotaurine metabolism: 3, 0
- D-Glutamine and D-glutamate metabolism: 3, 0
- beta-Alanine metabolism: 3, 0
- Biotin metabolism: 3, 0
- Chloroalkane and chloroalkene degradation: 3, 0
- Polyketide sugar unit biosynthesis: 3, 0
- Lipoic acid metabolism: 3, 0
- Nitrotoluene degradation: 3, 0
- D-Alanine metabolism: 2, 0
- Synthesis and degradation of ketone bodies: 2, 0
- Phosphonate and phosphinate metabolism: 2, 0
- Carbon fixation in photosynthetic organisms: 2, 0
- L-idonate degradation: 2, 0
- Benzoate degradation: 2, 0
- Penicillin and cephalosporin biosynthesis: 2, 0
- Lysine degradation: 2, 0
- Phenylpropanoid biosynthesis: 2, 0
- Styrene degradation: 2, 0
- Aminobenzoate degradation: 2, 0
- Butirosin and neomycin biosynthesis: 2, 0
- Caprolactam degradation: 2, 0
- Arachidonic acid metabolism: 2, 0
- Fluorobenzoate degradation: 2, 0
- superpathway of fatty acid biosynthesis II (plant): 2, 0
- (aminomethyl)phosphonate degradation: 1, 0
- pyruvate fermentation to acetate and lactate I: 1, 0
- superoxide radicals degradation: 1, 0
- glucose and glucose-1-phosphate degradation: 1, 0
- superpathway of chorismate metabolism: 1, 0
- S-methyl-5-thio-alpha-D-ribose 1-phosphate degradation II: 1, 0
- beta-alanine biosynthesis II: 1, 0
- glycerol degradation V: 1, 0
- choline-O-sulfate degradation: 1, 0
- superpathway of (Kdo)2-lipid A biosynthesis: 1, 0
- succinoglycan biosynthesis: 1, 0
- sedoheptulose bisphosphate bypass: 1, 0
- L-lysine biosynthesis I: 1, 0
- Tyrosine metabolism: 1, 0
- L-cysteine degradation III: 1, 0
- superpathway of seleno-compound metabolism: 1, 0
- C5-Branched dibasic acid metabolism: 1, 0
- D-Arginine and D-ornithine metabolism: 1, 0
- lactose degradation II: 1, 0
- poly(ribitol phosphate) wall teichoic acid biosynthesis I (B. subtilis): 1, 0
- Limonene and pinene degradation: 1, 0
- Biosynthesis of ansamycins: 1, 0
- Biosynthesis of vancomycin group antibiotics: 1, 0
- Metabolism of xenobiotics by cytochrome P450: 1, 0
- colanic acid building blocks biosynthesis: 1, 0
- long-chain fatty acid activation: 1, 0
- N-Glycan biosynthesis: 1, 0
- S-adenosyl-L-methionine cycle I: 1, 0
- Ether lipid metabolism: 1, 0
- Glycosphingolipid biosynthesis - ganglio series: 1, 0
- UREA CYCLE: 1, 0
- vancomycin resistance I: 1, 0
- Biosynthesis of unsaturated fatty acids: 1, 0
- enterobacterial common antigen biosynthesis: 1, 0
- superpathway of cytosolic glycolysis (plants), pyruvate dehydrogenase and TCA cycle: 1, 0
- palmitate biosynthesis I (animals and fungi): 1, 0
- superpathway of branched chain amino acid biosynthesis: 1, 0
- spermine and spermidine degradation I: 1, 0
- superpathway of phospholipid biosynthesis I (bacteria): 1, 0
- Flavone and flavonol biosynthesis: 1, 0
- 1,5-anhydrofructose degradation: 1, 0
- sulfide oxidation III (persulfide dioxygenase): 1, 0
- ketogluconate metabolism: 1, 0
- ATP biosynthesis: 1, 0
- L-leucine degradation I: 1, 0

Biomass reaction Biomass_Bacteria: 54.613 H2O + 59.98 ATP + 0.001787 NAD + 4.5e-05 NADH + 0.000335 NADPH + 0.000112 NADP + 0.000168 CoA + 0.01128 NH3 + 0.000223 FAD + 0.000223 Pyridoxal phosphate + 0.000223 S-Adenosyl-L-methionine + 0.000279 Acetyl-CoA + 0.2557 L-Glutamate + 0.000223 Heme + 0.003008 Mn2+ + 0.5953 Glycine + 0.003008 Zn2+ + 0.4991 L-Alanine + 0.2091 GTP + 0.3334 L-Lysine + 0.2342 L-Aspartate + 0.000223 GSH + 0.00376 Sulfate + 0.2874 L-Arginine + 0.1298 CTP + 0.2557 L-Glutamine + 0.2097 L-Serine + 0.000223 TPP + 0.003008 Cu2+ + 0.1493 L-Methionine + 0.1401 UTP + 0.004512 Ca2+ + 0.05523 L-Tryptophan + 0.18 L-Phenylalanine + 0.134 L-Tyrosine + 3.1e-05 Malonyl-CoA + 9.8e-05 Succinyl-CoA + 0.08899 L-Cysteine + 0.000223 Tetrahydrofolate + 0.004512 Cl- + 0.4378 L-Leucine + 0.02481 dATP + 0.03327 Putrescine + 0.0921 L-Histidine + 0.000223 5-10-Methylenetetrahydrofolate + 0.2148 L-Proline + 0.2342 L-Asparagine + 0.003008 Co2+ + 0.4119 L-Valine + 0.2465 L-Threonine + 0.000223 10-Formyltetrahydrofolate + 0.000223 Chorismate + 0.000223 Riboflavin + 0.02561 dGTP + 0.007519 Mg + 0.006744 Spermidine + 0.2823 L-Isoleucine + 0.000223 5-Methyltetrahydrofolate + 0.02561 dCTP + 0.02481 TTP + 0.000223 Siroheme + 5.5e-05 Bactoprenyl diphosphate + 0.006767 Fe2+ + 0.006767 fe3 + 0.001345 two linked disacharide tripeptide murein units (uncrosslinked, middle of chain) + 0.000605 two disacharide linked murein units, tripeptide crosslinked tetrapeptide (A2pm->D-ala) (middle of chain) + 0.005381 two linked disacharide tetrapeptide murein units (uncrosslinked, middle of chain) + 0.005448 two disacharide linked murein units, tetrapeptide corsslinked tetrapeptide (A2pm->D-ala) (middle of chain) + 0.000673 three disacharide linked murein units (tetrapeptide crosslinked tetrapeptide (A2pm->D-ala) & tetrapeptide corsslinked tetrapeptide (A2pm->D-ala)) (middle of chain) => 59.81 ADP + 58.8062 Phosphate + 0.7498 PPi + 59.81 H+ + Biomass